Myo-inositol biosynthesis in Nannizzia gypsea CBS 118893

Class: Polyol metabolism. Proteins placed by automatic annotation (unreviewed entries).

Sub-pathway: myo-inositol from D-glucose 6-phosphate
Step 1 of 2: inositol-3-phosphate synthase (EC 5.5.1.4). Genes: MGYG_04943 (E4UXP7)
  D-glucose 6-phosphate = 1D-myo-inositol 3-phosphate [RHEA:10716]
Step 2 of 2: inositol-phosphate phosphatase (EC 3.1.3.25). Genes: MGYG_08537 (E4V5Z6)
  a myo-inositol phosphate + H2O = myo-inositol + phosphate [RHEA:24056]
